Organism: Vanilla planifolia
Source: MapMan bin assignment (PLAZA 5.0)

Genes assigned to this bin (1):
- HPP92_009098

MapMan bin: Phytohormone action > abscisic acid > perception and signalling > perception modulator (SOAR)
Identifier: 11.1.2.7
Parent bin: Phytohormone action > abscisic acid > perception and signalling
